Organism: Pelobacter propionicus DSM 2379, genome GCF_000015045.1 (Thermodesulfobacteriota); 1 of 7 orthologous groups of one pathway present.

- DotG, Type IVB secretion/DNA transfer system protein DotG/IcmE, contains pentapeptide repeats (COG1357): PPRO_RS01535 (WP_011734266.1, 452 aa)
Not found in this genome: DotC (COG6034), DotD (COG6035), DotE (COG6036), DotF (COG6037), DotH (COG6038), DotN (COG6039)

Pathway or system: Type IVB secretion/DNA transfer system.
